A KEGG organism pathway
Organism: Diaphorobacter aerolatus (Prokaryotes > Bacteria > Betaproteobacteria > Diaphorobacter)
Genes are placed on KEGG's reference pathway by orthology. The organism may not use every step.

Genes:
- H9K75_10185: single-stranded DNA-binding protein [K03111]
- ssb (H9K75_14430): single-stranded DNA-binding protein [K03111]
- H9K75_20145: single-stranded DNA-binding protein [K03111]
- recO (H9K75_18045): DNA repair protein RecO [K03584]
- recR (H9K75_03550): recombination protein RecR [K06187]
- ruvA (H9K75_09460): Holliday junction branch migration protein RuvA [K03550]
- ruvB (H9K75_09390): Holliday junction branch migration DNA helicase RuvB [K03551; EC 5.6.2.4]
- ruvC (H9K75_16365): crossover junction endodeoxyribonuclease RuvC [K01159; EC 3.1.21.10]
- dnaX (H9K75_03560): DNA polymerase III subunit gamma/tau [K02343; EC 2.7.7.7]
- H9K75_15295: DNA polymerase III subunit delta [K02340; EC 2.7.7.7]
- dnaQ (H9K75_00620): DNA polymerase III subunit epsilon [K02342; EC 2.7.7.7]
- H9K75_13310: 3'-5' exonuclease [K02342; EC 2.7.7.7]
- H9K75_00985: DNA polymerase III subunit chi [K02339; EC 2.7.7.7]
- priA (H9K75_15770): primosomal protein N' [K04066; EC 5.6.2.4]
- priB (H9K75_07100): primosomal replication protein N [K02686]

This pathway is Homologous recombination - Diaphorobacter aerolatus.
KEGG pathway daer03440
Class: Genetic Information Processing > Replication and repair

Homologous recombination (HR) is essential for the accurate repair of DNA double-strand breaks (DSBs), potentially lethal lesions. HR takes place in the late S-G2 phase of the cell cycle and involves the generation of a single-stranded region of DNA, followed by strand invasion, formation of a Holliday junction, DNA synthesis using the intact strand as a template, branch migration and resolution. It is investigated that RecA/Rad51 family proteins play a central role. The breast cancer susceptibility protein Brca2 and the RecQ helicase BLM (Bloom syndrome mutated) are tumor suppressors that maintain genome integrity, at least in part, through HR.
